# Solute transport > carrier-mediated transport > manganese/calcium cation transporter (BICAT)

Organism: Tripterygium wilfordii
Source: MapMan bin assignment (PLAZA 5.0)

Genes assigned to this bin (7):
TWI09G0323, TWI18G0428, TWI31G0096, TWI36G0022, TWI60G0564, TWI75G0072, TWI79G1043

Identifier: 24.2.20
Parent bin: Solute transport > carrier-mediated transport
